Organism: Saccharomyces cerevisiae

Inferred computationally, by protein orthology, from the curated human pathway; names of forms and residue numbers follow that pathway's proteins.

Steps, following the curated links (steps without a link are placed after those that make their inputs):

Step 1: PP2A methylation by LCMT1
Inputs: PP2A + SAM
Outputs: SAH + MeL-PP2A
Compartment: nucleoplasm
Enzyme or catalyst: LCMT1 (PPM1), protein C-terminal leucine carboxyl O-methyltransferase activity (EC 2.1.1.233)
Where:
  PP2A = complex of PP2A-catalytic subunit C, PPP2R3B,PPP2R2A, PP2A-subunit A
  PP2A-catalytic subunit C = any of PPP2CA (PPH21), Homologues of PPP2CB
  Homologues of PPP2CB = any of PPP2CA (PPH21), PPP2CB (PPH22)
  PPP2R3B,PPP2R2A = any of CDC55
  PP2A-subunit A = any of TPD3
  SAM = S-adenosyl-L-methionine zwitterion
  SAH = S-adenosyl-L-homocysteine zwitterion
  MeL-PP2A = complex of MeL-PPP2CA,MeL-PPP2CB, PPP2R3B,PPP2R2A, PP2A-subunit A
  MeL-PPP2CA,MeL-PPP2CB = any of MeL-PPP2CA (PPH21), Homologues of MeL-PPP2CB
  MeL-PPP2CA (PPH21): with N-methyl-L-leucine at 309
  Homologues of MeL-PPP2CB = any of MeL-PPP2CA (PPH21), MeL-PPP2CB (PPH22)
  MeL-PPP2CB (PPH22): with N-methyl-L-leucine at 309
Evidence (PubMed): 24466300, 27913678, 17803990, 7721943, 21044074, 18291659, 14748741, 10318862, 18394995, 8650216, 27507813, 10600115, 8396127, 18596935, 26678046, 21292165, 17635907, 11752649, 17724024, 11060018, 27752512
Leads to: step 2

Step 2: PP2A demethylation by PPME1
Inputs: H2O + MeL-PP2A
Outputs: PP2A + methanol
Compartment: nucleoplasm
Enzyme or catalyst: PPE1, protein methylesterase activity (EC 3.1.1.89)
Evidence (PubMed): 24466300, 27913678, 17803990, 7721943, 21044074, 18291659, 14748741, 10318862, 18394995, 8650216, 27507813, 8396127, 18596935, 10600115, 26678046, 21292165, 17635907, 11752649, 17724024, 11060018, 27752512

Step 3: Translocation of Cdc25 to the nucleus
Inputs: CDC25 [cytosol]
Outputs: CDC25 [nucleoplasm]
Where:
  CDC25 = any of MIH1(1-524), phospho-MIH1(1-473) {O-phospho-L-serine at 198}
Evidence (PubMed): 11313932, 15456846, 11063929, 15572030
Follows, from another pathway: Activation of Cdc25C
Leads to: step 4

Step 4: Translocation of Cdc25B to the cytoplasm
Inputs: MIH1(1-580) [nucleoplasm]
Outputs: MIH1(1-580) [cytosol]
Evidence (PubMed): 15456846

Step 5: Translocation of active Cdc25C to the nucleus
Inputs: phospho-MIH1(1-473) {O-phospho-L-serine at 198} [cytosol]
Outputs: phospho-MIH1(1-473) {O-phospho-L-serine at 198} [nucleoplasm]
Evidence (PubMed): 11897663, 11063929, 18384749
Follows, from another pathway: Activation of Cdc25C

Genes (7): CDC55, MIH1, PPE1, PPH21, PPH22, PPM1, TPD3

Pathway: Cyclin A/B1/B2 associated events during G2/M transition
Reactome R-SCE-69273

Part of: G2/M Transition

Evidence (PubMed): 31078132, 35402801, 17533373, 33030403, 7737117, 15876871, 36105360, 31469407, 18228324, 11238451, 30736436, 10395539, 10354564, 31712253